Organism: Allium sativum
Source: MapMan bin assignment (PLAZA 5.0)

Genes assigned to this bin (1):
- Asa2G04870

MapMan bin: RNA processing > mRNA silencing > miRNA pathway > HYL1-interacting scaffold factor (CARP9)
Identifier: 16.9.2.4
Parent bin: RNA processing > mRNA silencing > miRNA pathway
